7-cyano-7-deazaguanine biosynthesis in Arenimonas donghaensis DSM 18148 = HO3-R19

Class: Purine metabolism. Proteins placed by automatic annotation (unreviewed entries).

Member: 6-carboxytetrahydropterin synthase (EC 4.1.2.50). Genes: N788_10515 (A0A087MK61)
  7,8-dihydroneopterin 3'-triphosphate + H2O = 6-carboxy-5,6,7,8-tetrahydropterin + triphosphate + acetaldehyde + 2 H(+) [RHEA:27966]
Member: 7-carboxy-7-deazaguanine synthase (EC 4.3.99.3). Genes: queE (N788_06165, A0A087MG50)
  6-carboxy-5,6,7,8-tetrahydropterin + H(+) = 7-carboxy-7-carbaguanine + NH4(+) [RHEA:27974]
Member: 7-cyano-7-deazaguanine synthase (EC 6.3.4.20). Genes: queC (N788_06160, A0A087MG37)
  7-carboxy-7-carbaguanine + NH4(+) + 2 ATP = 7-cyano-7-carbaguanine + 2 AMP + 2 diphosphate + 2 H(+) [RHEA:27982]
